GMP biosynthesis in Metarhizium guizhouense ARSEF 977

Class: Purine metabolism. Proteins placed by automatic annotation (unreviewed entries).

Sub-pathway: GMP from XMP (L-Gln route)
Step 1 of 1: GMP synthase (glutamine-hydrolyzing) (EC 6.3.5.2). Genes: MGU_10074 (A0A0B4G7G1)
  XMP + L-glutamine + ATP + H2O = GMP + L-glutamate + AMP + diphosphate + 2 H(+) [RHEA:11680]
